EMBL GEMs Sulfurospirillum multivorans DSM 12446: Respiratory chain
Organism: Sulfurospirillum multivorans DSM 12446
3 reactions and 22 genes.
The model file names no subsystems; reactions are grouped by the subsystem or pathway that their identifiers have in BiGG, VMH, KEGG or MetaCyc, so a group may be only a fragment of its pathway.

reaction | equation | compartment | EC | gene rule | PMID
BC10 new | 2 H+ [cytosol] + 2 Ferricytochrome c-553 [cytosol] + Menaquinol 6 [cytosol] -> 4 H+ [extracellular space] + Menaquinone 6 [cytosol] + 2 Ferrocytochrome c-553 [cytosol] | several | - | WP_025343357.1 and WP_025344120.1 and WP_025345608.1 and WP_025345609.1 | -
HYDA1 | 2 H+ [cytosol] + H2 [extracellular space] + Menaquinone 6 [cytosol] -> 2 H+ [extracellular space] + Menaquinol 6 [cytosol] | several | - | WP_025344560.1 and WP_025344561.1 and WP_025344562.1 and WP_038533160.1 | -
NDH 1 | 3 H+ [cytosol] + NADPH [cytosol] + Menaquinone 6 [cytosol] -> NADP+ [cytosol] + 2 H+ [extracellular space] + Menaquinol 6 [cytosol] | several | - | WP_025343398.1 and WP_025343399.1 and WP_025343401.1 and WP_025343402.1 and WP_025343403.1 and WP_025343404.1 and WP_025343405.1 and WP_025343406.1 and WP_025343407.1 and WP_025343408.1 and WP_025343409.1 and WP_025343410.1 and WP_025343411.1 and WP_038532850.1 | -